One subsystem of Gut microbiome atlas model msp_0664, a genome-scale metabolic model of unclassified Ruminococcaceae (metagenomic species pangenome msp_0664): 11 reactions.
The model file names no subsystems; reactions are grouped by the subsystem or pathway that their identifiers have in BiGG, VMH, KEGG or MetaCyc, so a group may be only a fragment of its pathway.

1. ATP:D-ribose 5-phosphotransferase, EC 2.7.1.15
   ATP + D-Ribose → ADP + ribose-5-phosphate  (cytosol)

2. ATP:D-ribose-5-phosphate pyrophosphotransferase, EC 2.7.6.1
   ATP + ribose-5-phosphate → AMP + PRPP  (cytosol)

3. D-Ribose-5-phosphate ketol-isomerase, EC 5.3.1.6
   ribose-5-phosphate ⇌ D-Ribulose5-phosphate  (cytosol)

4. D-Ribulose-5-phosphate 3-epimerase, EC 5.1.3.1
   D-Ribulose5-phosphate ⇌ D-Xylulose5-phosphate  (cytosol)

5. D-Xylulose 5-phosphate D-glyceraldehyde-3-phosphate-lyase, EC 4.1.2.9
   Phosphate + H+ + D-Xylulose5-phosphate → H2O + Glyceraldehyde3-phosphate + Acetylphosphate  (cytosol)

6. Sedoheptulose-7-phosphate:D-glyceraldehyde-3-phosphate, EC 2.2.1.1
   Glyceraldehyde3-phosphate + Sedoheptulose7-phosphate → ribose-5-phosphate + D-Xylulose5-phosphate  (cytosol)

7. D-Ribose 1,5-phosphomutase, EC 5.4.2.2, 5.4.2.7
   Ribose 1-phosphate ⇌ ribose-5-phosphate  (cytosol)

8. 2-dehydro-3-deoxy-D-gluconate-6-phosphate, EC 4.1.2.14
   2-Keto-3-deoxy-6-phosphogluconate ⇌ Pyruvate + Glyceraldehyde3-phosphate  (cytosol)

9. ATP:2-dehydro-3-deoxy-D-gluconate 6-phosphotransferase, EC 2.7.1.45
   ATP + 2-keto-3-deoxygluconate → ADP + 2-Keto-3-deoxy-6-phosphogluconate  (cytosol)

10. 2-Deoxy-D-ribose 1-phosphate 1,5-phosphomutase, EC 5.4.2.7
   deoxyribose-1-phosphate ⇌ deoxyribose-5-phosphate  (cytosol)

11. D-glucose:ubiquinone oxidoreductase, EC 1.1.5.2
   D-Glucose + Q → Gluconolactone + QH2  (cytosol)

Subsystem: Pentose phosphate pathway